One subsystem of AGORA2 Rubrobacter radiotolerans DSM 5868, a genome-scale metabolic model of Rubrobacter radiotolerans DSM 5868, version 2.01: 117 reactions and 79 genes.

reaction | equation | compartment | EC | gene rule | PMID
1,2 diacylglycerol transport (extracellular to cytoplasm, n-C18:0) | 1,2-Diacyl-sn-glycerol (dioctadecanoyl, n-C18:0) [extracellular space] → 1,2-Diacyl-sn-glycerol (dioctadecanoyl, n-C18:0) [cytosol] | several | - | - | -
S-Propane-1,2-diol facilitated transport | (S)-propane-1,2-diol [extracellular space] ⇌ (S)-propane-1,2-diol [cytosol] | several | - | - | -
N-Acetyl-D-glucosamine transport via PEP:Pyr PTS | N-acetyl-D-glucosamine [extracellular space] + Phosphoenolpyruvate [cytosol] → N-acetyl-D-glucosamine 6-phosphate(2-) [cytosol] + Pyruvate [cytosol] | several | 2.7.1.69 | unknown gene and B9A07_RS10385 and unknown genes | -
Adenosylcobalamin transport via ABC system | Adenosylcobalamin [extracellular space] + ATP [cytosol] + Water [cytosol] → Adenosylcobalamin [cytosol] + ADP [cytosol] + proton [cytosol] + hydrogenphosphate [cytosol] | several | - | unknown gene and (B9A07_RS04145 or B9A07_RS04270) and unknown gene | -
L-alanyl-L-aspartate transport via ABC system | L-alanyl-L-aspartate [extracellular space] + ATP [cytosol] + Water [cytosol] → ADP [cytosol] + L-alanyl-L-aspartate [cytosol] + proton [cytosol] + hydrogenphosphate [cytosol] | several | - | B9A07_RS05905 or B9A07_RS05895 or B9A07_RS05900 or B9A07_RS11610 or B9A07_RS05885 | -
L-alanyl-L-glutamine transport via ABC system | L-alanyl-L-glutamine [extracellular space] + ATP [cytosol] + Water [cytosol] → ADP [cytosol] + L-alanyl-L-glutamine [cytosol] + proton [cytosol] + hydrogenphosphate [cytosol] | several | - | B9A07_RS05905 or B9A07_RS05895 or B9A07_RS05900 or B9A07_RS11610 or B9A07_RS05885 | -
L-alanyl-L-glutamate transport via ABC system | L-alanyl-L-glutamate [extracellular space] + ATP [cytosol] + Water [cytosol] → ADP [cytosol] + L-alanyl-L-glutamate [cytosol] + proton [cytosol] + hydrogenphosphate [cytosol] | several | - | B9A07_RS05905 or B9A07_RS05895 or B9A07_RS05900 or B9A07_RS11610 or B9A07_RS05885 | -
L-alanylglycine transport via ABC system | L-alanylglycine [extracellular space] + ATP [cytosol] + Water [cytosol] → ADP [cytosol] + L-alanylglycine [cytosol] + proton [cytosol] + hydrogenphosphate [cytosol] | several | - | B9A07_RS05905 or B9A07_RS05895 or B9A07_RS05900 or B9A07_RS11610 or B9A07_RS05885 | -
L-alanyl-L-histidine transport via ABC system | L-alanyl-L-histidine [extracellular space] + ATP [cytosol] + Water [cytosol] → ADP [cytosol] + L-alanyl-L-histidine [cytosol] + proton [cytosol] + hydrogenphosphate [cytosol] | several | - | B9A07_RS05905 or B9A07_RS05895 or B9A07_RS05900 or B9A07_RS11610 or B9A07_RS05885 | -
L-alanyl-L-leucine transport via ABC system | L-alanyl-L-leucine [extracellular space] + ATP [cytosol] + Water [cytosol] → ADP [cytosol] + L-alanyl-L-leucine [cytosol] + proton [cytosol] + hydrogenphosphate [cytosol] | several | - | B9A07_RS05905 or B9A07_RS05895 or B9A07_RS05900 or B9A07_RS11610 or B9A07_RS05885 | -
L-alanyl-L-threonine transport via ABC system | L-alanyl-L-threonine [extracellular space] + ATP [cytosol] + Water [cytosol] → ADP [cytosol] + L-alanyl-L-threonine [cytosol] + proton [cytosol] + hydrogenphosphate [cytosol] | several | - | B9A07_RS05905 or B9A07_RS05895 or B9A07_RS05900 or B9A07_RS11610 or B9A07_RS05885 | -
Allatoin transport in via proton symport | Allantoin [extracellular space] + proton [extracellular space] ⇌ Allantoin [cytosol] + proton [cytosol] | several | - | B9A07_RS02425 | -
arbutin transport via PEP:Pyr PTS | Arbutin [extracellular space] + Phosphoenolpyruvate [cytosol] → Arbutin 6-phosphate [cytosol] + Pyruvate [cytosol] | several | - | unknown genes and B9A07_RS10385 and unknown gene | -
arsenobetaine transport in via ABC system | Arsenobetaine [extracellular space] + ATP [cytosol] + Water [cytosol] → ADP [cytosol] + Arsenobetaine [cytosol] + proton [cytosol] + hydrogenphosphate [cytosol] | several | - | unknown genes and B9A07_RS02305 | -
L-asparagine reversible transport via proton symport | L-asparagine [extracellular space] + proton [extracellular space] ⇌ L-asparagine [cytosol] + proton [cytosol] | several | - | - | -
arsenite transport via diffusion | arsenite [extracellular space] ⇌ arsenite [cytosol] | several | - | B9A07_RS07085 | -
Arsenate transport via permease | arsenate [extracellular space] ⇌ arsenate [cytosol] | several | - | B9A07_RS07085 | -
Biotin transport via ABC system | ATP [cytosol] + Biotin [extracellular space] + Water [cytosol] → ADP [cytosol] + Biotin [cytosol] + proton [cytosol] + hydrogenphosphate [cytosol] | several | - | B9A07_RS13795 | -
Benzamide transport via proton symport | Benzamide [extracellular space] + proton [extracellular space] ⇌ Benzamide [cytosol] + proton [cytosol] | several | - | - | -
beta-glucuronidase reaction product export Benzoate | benzoate [cytosol] → benzoate [extracellular space] | several | - | - | -
Calcium transport via proton antiport, irreversible | calcium(2+) [extracellular space] + proton [cytosol] → calcium(2+) [cytosol] + proton [extracellular space] | several | - | - | -
Cob(1)alamin transport via ABC system | ATP [cytosol] + Cob(I)alamin [extracellular space] + Water [cytosol] → ADP [cytosol] + Cob(I)alamin [cytosol] + proton [cytosol] + hydrogenphosphate [cytosol] | several | 3.6.3.33 | unknown genes and (B9A07_RS04145 or B9A07_RS04270) and unknown gene | -
Cob(II)alamin transport via ABC system | ATP [cytosol] + Cob(II)alamin [extracellular space] + Water [cytosol] → ADP [cytosol] + Cob(II)alamin [cytosol] + proton [cytosol] + hydrogenphosphate [cytosol] | several | - | unknown gene and (B9A07_RS04270 or B9A07_RS04145) and unknown gene | -
cadmium transport out via ABC system | ATP [cytosol] + Cadmium [cytosol] + Water [cytosol] → ADP [cytosol] + Cadmium [extracellular space] + proton [cytosol] + hydrogenphosphate [cytosol] | several | 3.6.3.3, 3.6.3.46 | B9A07_RS14545 or B9A07_RS14585 or B9A07_RS14610 or B9A07_RS10620 or B9A07_RS00195 or B9A07_RS15550 | -
cadmium transport out via antiport, reversible | Cadmium [cytosol] + proton [extracellular space] + potassium [extracellular space] ⇌ Cadmium [extracellular space] + proton [cytosol] + potassium [cytosol] | several | - | B9A07_RS07855 | -
potassium transport via uniport reversible (facilitated diffusion) | potassium [extracellular space] ⇌ potassium [cytosol] | several | - | - | -
potassium proton antiporter irreversible | proton [extracellular space] + potassium [cytosol] → proton [cytosol] + potassium [extracellular space] | several | - | B9A07_RS08310 or B9A07_RS08315 | -
Zinc transport out via antiport | proton [extracellular space] + potassium [extracellular space] + Zinc [cytosol] ⇌ proton [cytosol] + potassium [cytosol] + Zinc [extracellular space] | several | - | B9A07_RS07855 | -
zinc transport via ABC system | ATP [cytosol] + Water [cytosol] + Zinc [extracellular space] → ADP [cytosol] + proton [cytosol] + hydrogenphosphate [cytosol] + Zinc [cytosol] | several | 3.6.3.5 | B9A07_RS07740 and unknown genes | -
L-cysteinylglycine transport via ABC system | ATP [cytosol] + L-cysteinylglycine [extracellular space] + Water [cytosol] → ADP [cytosol] + L-cysteinylglycine [cytosol] + proton [cytosol] + hydrogenphosphate [cytosol] | several | - | B9A07_RS05905 or B9A07_RS05895 or B9A07_RS05900 or B9A07_RS11610 or B9A07_RS05885 | -
choline transport via proton symport, reversible | Choline [extracellular space] + proton [extracellular space] ⇌ Choline [cytosol] + proton [cytosol] | several | - | B9A07_RS02460 or B9A07_RS12725 or B9A07_RS00425 | -
CO2 Transporter via Diffusion | Carbon dioxide [extracellular space] ⇌ Carbon dioxide [cytosol] | several | - | - | -
cobalt transport in/out via permease (no H+) | Co2+ [cytosol] ⇌ Co2+ [extracellular space] | several | - | B9A07_RS07020 or B9A07_RS15960 | -
cytosine transport in via proton symport | cytosine [extracellular space] + proton [extracellular space] → cytosine [cytosol] + proton [cytosol] | several | - | B9A07_RS02425 | -
Crotono-betaine ABC transport | ATP [cytosol] + crotonobetaine [extracellular space] + Water [cytosol] → ADP [cytosol] + crotonobetaine [cytosol] + proton [cytosol] + hydrogenphosphate [cytosol] | several | - | unknown genes and B9A07_RS02305 | -
M-diaminopimelic acid ABC transport | meso-2,6-Diaminoheptanedioate [extracellular space] + ATP [cytosol] + Water [cytosol] → meso-2,6-Diaminoheptanedioate [cytosol] + ADP [cytosol] + proton [cytosol] + hydrogenphosphate [cytosol] | several | - | - | -
deoxyguanosine transport in via proton symport | Deoxyguanosine [extracellular space] + proton [extracellular space] → Deoxyguanosine [cytosol] + proton [cytosol] | several | - | - | -
Deoxyribose transport via ABC system | ATP [cytosol] + 2-deoxy-D-ribose [extracellular space] + Water [cytosol] → ADP [cytosol] + 2-deoxy-D-ribose [cytosol] + proton [cytosol] + hydrogenphosphate [cytosol] | several | - | unknown genes and B9A07_RS14880 | -
iron (II) transport via ABC system | ATP [cytosol] + Fe2+ [extracellular space] + Water [cytosol] → ADP [cytosol] + Fe2+ [cytosol] + proton [cytosol] + hydrogenphosphate [cytosol] | several | - | - | -
iron (III) transport via ABC system | ATP [cytosol] + Fe3+ [extracellular space] + Water [cytosol] → ADP [cytosol] + Fe3+ [cytosol] + proton [cytosol] + hydrogenphosphate [cytosol] | several | 3.6.3.30 | - | -
iron III transport | Fe3+ [extracellular space] → Fe3+ [cytosol] | several | - | B9A07_RS04475 and B9A07_RS04470 | -
iron (III) dicitrate transport via ABC system | ATP [cytosol] + 2 Citrate [extracellular space] + Fe3+ [extracellular space] + Water [cytosol] → ADP [cytosol] + 2 Citrate [cytosol] + Fe3+ [cytosol] + proton [cytosol] + hydrogenphosphate [cytosol] | several | - | B9A07_RS14165 | -
Folate Transport via Proton Symport | Folate [extracellular space] + proton [extracellular space] ⇌ Folate [cytosol] + proton [cytosol] | several | - | - | -
D-fructose transport via PEP:Pyr PTS | D-Fructose [extracellular space] + Phosphoenolpyruvate [cytosol] → D-Fructose 1-phosphate [cytosol] + Pyruvate [cytosol] | several | - | unknown gene and B9A07_RS10385 and unknown genes | -
Galactitol transport via PEP:Pyr PTS | galactitol [extracellular space] + Phosphoenolpyruvate [cytosol] → Galactitol 1-phosphate [cytosol] + Pyruvate [cytosol] | several | - | unknown gene and B9A07_RS10385 and unknown genes | -
D-glucosamine transport via PEP:Pyr PTS | D-Glucosamine [extracellular space] + Phosphoenolpyruvate [cytosol] → D-Glucosamine 6-phosphate [cytosol] + Pyruvate [cytosol] | several | - | B9A07_RS10385 and unknown gene | -
gbbtn[c] ABC transport | ATP [cytosol] + gamma-butyrobetaine [extracellular space] + Water [cytosol] → ADP [cytosol] + gamma-butyrobetaine [cytosol] + proton [cytosol] + hydrogenphosphate [cytosol] | several | - | B9A07_RS02305 and unknown genes | -
D-glucose transport via ABC system | ATP [cytosol] + D-glucose [extracellular space] + Water [cytosol] → ADP [cytosol] + D-glucose [cytosol] + proton [cytosol] + hydrogenphosphate [cytosol] | several | 3.6.3.17 | - | -
D-glucose transport via PEP:Pyr PTS | D-glucose [extracellular space] + Phosphoenolpyruvate [cytosol] → D-Glucose 6-phosphate [cytosol] + Pyruvate [cytosol] | several | - | unknown genes and B9A07_RS10385 | -
L-glutamine transport via ABC system | ATP [cytosol] + L-glutamine [extracellular space] + Water [cytosol] → ADP [cytosol] + L-glutamine [cytosol] + proton [cytosol] + hydrogenphosphate [cytosol] | several | 3.6.3.21 | unknown gene and B9A07_RS15180 and unknown gene | -
L-glutamate transport via ABC system | ATP [cytosol] + L-glutamate [extracellular space] + Water [cytosol] → ADP [cytosol] + L-glutamate [cytosol] + proton [cytosol] + hydrogenphosphate [cytosol] | several | 3.6.3.21 | B9A07_RS15185 | -
Glycyl-L-asparagine transport via ABC system | ATP [cytosol] + Glycyl-L-asparagine [extracellular space] + Water [cytosol] → ADP [cytosol] + Glycyl-L-asparagine [cytosol] + proton [cytosol] + hydrogenphosphate [cytosol] | several | - | B9A07_RS05905 or B9A07_RS05895 or B9A07_RS05900 or B9A07_RS11610 or B9A07_RS05885 | -
Glycyl-L-aspartate transport via ABC system | ATP [cytosol] + Glycyl-L-aspartate [extracellular space] + Water [cytosol] → ADP [cytosol] + Glycyl-L-aspartate [cytosol] + proton [cytosol] + hydrogenphosphate [cytosol] | several | - | B9A07_RS05905 or B9A07_RS05895 or B9A07_RS05900 or B9A07_RS11610 or B9A07_RS05885 | -
Glycine betaine transport via ABC system | ATP [cytosol] + glycine betaine [extracellular space] + Water [cytosol] → ADP [cytosol] + glycine betaine [cytosol] + proton [cytosol] + hydrogenphosphate [cytosol] | several | - | (B9A07_RS02305 and unknown genes or (B9A07_RS06530 or B9A07_RS12570) or (B9A07_RS02290 or B9A07_RS06515 or B9A07_RS05280 or B9A07_RS02295) or B9A07_RS02305 | -
Gly-Cys ABC transporter | ATP [cytosol] + Gly-Cys [extracellular space] + Water [cytosol] → ADP [cytosol] + Gly-Cys [cytosol] + proton [cytosol] + hydrogenphosphate [cytosol] | several | - | B9A07_RS05905 or B9A07_RS05895 or B9A07_RS05900 or B9A07_RS11610 or B9A07_RS05885 | -
Glycerol Transport via Channel | Glycerol [cytosol] ⇌ Glycerol [extracellular space] | several | - | B9A07_RS14920 | -
Glycyl-L-glutamine transport via ABC system | ATP [cytosol] + Glycyl-L-glutamine [extracellular space] + Water [cytosol] → ADP [cytosol] + Glycyl-L-glutamine [cytosol] + proton [cytosol] + hydrogenphosphate [cytosol] | several | - | B9A07_RS05905 or B9A07_RS05895 or B9A07_RS05900 or B9A07_RS11610 or B9A07_RS05885 | -
Glycyl-L-glutamate transport via ABC system | ATP [cytosol] + Glycyl-L-glutamate [extracellular space] + Water [cytosol] → ADP [cytosol] + Glycyl-L-glutamate [cytosol] + proton [cytosol] + hydrogenphosphate [cytosol] | several | - | B9A07_RS05905 or B9A07_RS05895 or B9A07_RS05900 or B9A07_RS11610 or B9A07_RS05885 | -
Transport of Glycylleucine by the Apical Pept1 Amino Acid Transporters | Glycylleucine [extracellular space] + proton [extracellular space] → Glycylleucine [cytosol] + proton [cytosol] | several | - | B9A07_RS05905 or B9A07_RS05895 or B9A07_RS05900 or B9A07_RS11610 or B9A07_RS05885 | -
Glycyl-L-methionine transport via ABC system | ATP [cytosol] + Glycyl-L-methionine [extracellular space] + Water [cytosol] → ADP [cytosol] + Glycyl-L-methionine [cytosol] + proton [cytosol] + hydrogenphosphate [cytosol] | several | - | B9A07_RS05905 or B9A07_RS05895 or B9A07_RS05900 or B9A07_RS11610 or B9A07_RS05885 | -
Glycyl-L-phenylalanine transport via ABC system | ATP [cytosol] + Glycylphenylalanine [extracellular space] + Water [cytosol] → ADP [cytosol] + Glycylphenylalanine [cytosol] + proton [cytosol] + hydrogenphosphate [cytosol] | several | - | B9A07_RS05905 or B9A07_RS05895 or B9A07_RS05900 or B9A07_RS11610 or B9A07_RS05885 | -
Glycyl-L-proline transport via ABC system | ATP [cytosol] + Glycylproline [extracellular space] + Water [cytosol] → ADP [cytosol] + Glycylproline [cytosol] + proton [cytosol] + hydrogenphosphate [cytosol] | several | - | B9A07_RS05905 or B9A07_RS05895 or B9A07_RS05900 or B9A07_RS11610 or B9A07_RS05885 | -
Glycyl-L-tyrosine transport via ABC system | ATP [cytosol] + Glycyl-L-tyrosine [extracellular space] + Water [cytosol] → ADP [cytosol] + Glycyl-L-tyrosine [cytosol] + proton [cytosol] + hydrogenphosphate [cytosol] | several | - | B9A07_RS05905 or B9A07_RS05895 or B9A07_RS05900 or B9A07_RS11610 or B9A07_RS05885 | -
H2O Transport via Diffusion | Water [extracellular space] ⇌ Water [cytosol] | several | - | - | -
Heme transport via ABC system | ATP [cytosol] + Water [cytosol] + Protoheme [extracellular space] → ADP [cytosol] + proton [cytosol] + Protoheme [cytosol] + hydrogenphosphate [cytosol] | several | 3.6.3.41 | - | -
Mercury (Hg+2) ABC transporter | ATP [cytosol] + Water [cytosol] + Hg2+ [cytosol] → ADP [cytosol] + proton [cytosol] + Hg2+ [extracellular space] + hydrogenphosphate [cytosol] | several | - | B9A07_RS15550 or B9A07_RS00195 or B9A07_RS10620 or B9A07_RS14610 or B9A07_RS14545 or B9A07_RS14585 | -
Hypoxanthine Transport | Hypoxanthine [extracellular space] ⇌ Hypoxanthine [cytosol] | several | - | B9A07_RS03455 | -
L-isoleucine transport via ABC system | ATP [cytosol] + Water [cytosol] + L-isoleucine [extracellular space] → ADP [cytosol] + proton [cytosol] + L-isoleucine [cytosol] + hydrogenphosphate [cytosol] | several | - | (B9A07_RS11180 or B9A07_RS10525) or B9A07_RS11190 or B9A07_RS11185 or B9A07_RS11195 | -
L-leucine transport via ABC system | ATP [cytosol] + Water [cytosol] + L-leucine [extracellular space] → ADP [cytosol] + proton [cytosol] + L-leucine [cytosol] + hydrogenphosphate [cytosol] | several | - | (B9A07_RS11180 or B9A07_RS10525) or B9A07_RS11190 or B9A07_RS11185 or B9A07_RS11195 or B9A07_RS11200 | -
L-Lactate Reversible Transport via Proton Symport | proton [extracellular space] + L-lactate [extracellular space] ⇌ proton [cytosol] + L-lactate [cytosol] | several | - | B9A07_RS08275 or B9A07_RS13520 or B9A07_RS13515 or B9A07_RS00685 | -
maltohexaose transport via ABC system | ATP [cytosol] + Water [cytosol] + Maltohexaose [extracellular space] → ADP [cytosol] + proton [cytosol] + Maltohexaose [cytosol] + hydrogenphosphate [cytosol] | several | - | B9A07_RS10980 or B9A07_RS10975 or B9A07_RS10990 or (B9A07_RS06560 or B9A07_RS13735 or B9A07_RS10985 or B9A07_RS12070 or B9A07_RS15935) | -
Maltotriose transport via ABC system | ATP [cytosol] + Water [cytosol] + maltotriose [extracellular space] → ADP [cytosol] + proton [cytosol] + maltotriose [cytosol] + hydrogenphosphate [cytosol] | several | 3.6.3 | B9A07_RS10975 and B9A07_RS10980 and (B9A07_RS06560 or B9A07_RS13735 or B9A07_RS12070 or B9A07_RS15935 or B9A07_RS10985) and B9A07_RS10990 | -
maltose transport via ABC system | ATP [cytosol] + Water [cytosol] + Maltose [extracellular space] → ADP [cytosol] + proton [cytosol] + Maltose [cytosol] + hydrogenphosphate [cytosol] | several | 3.6.3.19 | B9A07_RS10990 or ((B9A07_RS12070 or B9A07_RS15935 or B9A07_RS10985 or B9A07_RS13735 or B9A07_RS06560) and B9A07_RS10980 and B9A07_RS10975) | -
maltose transport via PEP:Pyr PTS | Maltose [extracellular space] + Phosphoenolpyruvate [cytosol] → Maltose 6-phosphate [cytosol] + Pyruvate [cytosol] | several | - | unknown genes and B9A07_RS10385 | -
L-malate reversible transport via proton symport | proton [extracellular space] + L-malate [extracellular space] ⇌ proton [cytosol] + L-malate [cytosol] | several | - | - | -
mannotriose transport via ABC transporter | ATP [cytosol] + Water [cytosol] + mannotriose (beta-1,4) [extracellular space] → ADP [cytosol] + proton [cytosol] + mannotriose (beta-1,4) [cytosol] + hydrogenphosphate [cytosol] | several | - | - | -
D-mannose transport via PEP:Pyr PTS | D-Mannose [extracellular space] + Phosphoenolpyruvate [cytosol] → D-Mannose 6-phosphate [cytosol] + Pyruvate [cytosol] | several | - | unknown gene and B9A07_RS10385 and unknown genes | -
L-methionyl-L-alanine transport via ABC system | ATP [cytosol] + Water [cytosol] + L-methionyl-L-alanine [extracellular space] → ADP [cytosol] + proton [cytosol] + L-methionyl-L-alanine [cytosol] + hydrogenphosphate [cytosol] | several | - | B9A07_RS05905 or B9A07_RS05895 or B9A07_RS05900 or B9A07_RS11610 or B9A07_RS05885 | -
L-methionine reversible transport via proton symport | proton [extracellular space] + L-methionine [extracellular space] ⇌ proton [cytosol] + L-methionine [cytosol] | several | - | - | -
mannitol transport via PEP:Pyr PTS | D-Mannitol [extracellular space] + Phosphoenolpyruvate [cytosol] → D-Mannitol 1-phosphate [cytosol] + Pyruvate [cytosol] | several | - | unknown gene and B9A07_RS10385 and B9A07_RS03805 and B9A07_RS03805 and unknown gene | -
manganese transport via ABC system | ATP [cytosol] + Water [cytosol] + Mn2+ [extracellular space] → ADP [cytosol] + proton [cytosol] + Mn2+ [cytosol] + hydrogenphosphate [cytosol] | several | 3.6.3.35 | B9A07_RS13305 and B9A07_RS13315 and B9A07_RS13300 and B9A07_RS13310 | -
manganese transport in via proton symport | proton [extracellular space] + Mn2+ [extracellular space] → proton [cytosol] + Mn2+ [cytosol] | several | - | B9A07_RS15005 or B9A07_RS14990 | -
Sodium Proton Antiporter (H:Na Is 1:1) | proton [extracellular space] + Sodium [cytosol] ⇌ proton [cytosol] + Sodium [extracellular space] | several | - | (B9A07_RS00900 or B9A07_RS10485) or ((B9A07_RS10485 or B9A07_RS00900) and unknown gene) | -
Transport of Ammonium ion | Ammonium [extracellular space] ⇌ Ammonium [cytosol] | several | 3.2.1.18 | - | -
O2 transport in via diffusion | O2 [extracellular space] → O2 [cytosol] | several | - | - | -
Oxalate secretion by diffusion | oxalate(2-) [cytosol] → oxalate(2-) [extracellular space] | several | - | - | -
Lead (Pb+2) ABC transporter | ATP [cytosol] + Water [cytosol] + Lead [cytosol] → ADP [cytosol] + proton [cytosol] + Lead [extracellular space] + hydrogenphosphate [cytosol] | several | - | B9A07_RS15550 or B9A07_RS00195 or B9A07_RS10620 or B9A07_RS14610 or B9A07_RS14545 or B9A07_RS14585 | -
L-phenylalanine reversible transport via proton symport | proton [extracellular space] + L-phenylalanine [extracellular space] ⇌ proton [cytosol] + L-phenylalanine [cytosol] | several | - | - | -
phosphate transport via ABC system | ATP [cytosol] + Water [cytosol] + hydrogenphosphate [extracellular space] → ADP [cytosol] + proton [cytosol] + 2 hydrogenphosphate [cytosol] | several | 3.6.3.27 | B9A07_RS05565 and B9A07_RS05555 and B9A07_RS05560 and B9A07_RS05570 | -
Pantothenate transport via ECF transporter | ATP [cytosol] + Water [cytosol] + (R)-Pantothenate [extracellular space] → ADP [cytosol] + proton [cytosol] + hydrogenphosphate [cytosol] + (R)-Pantothenate [cytosol] | several | - | - | -
L-proline transport via ABC system | ATP [cytosol] + Water [cytosol] + L-proline [extracellular space] → ADP [cytosol] + proton [cytosol] + hydrogenphosphate [cytosol] + L-proline [cytosol] | several | - | (B9A07_RS12570 or B9A07_RS06530) or (B9A07_RS02290 or B9A07_RS06515 or B9A07_RS02295 or B9A07_RS05280) | -
proline transporter | Sodium [extracellular space] + L-proline [extracellular space] ⇌ Sodium [cytosol] + L-proline [cytosol] | several | - | B9A07_RS03640 | -
riboflavin transport in via proton symport reversible | proton [extracellular space] + Riboflavin [extracellular space] ⇌ proton [cytosol] + Riboflavin [cytosol] | several | - | - | -
L-rhamnose transport via proton symport | proton [extracellular space] + L-Rhamnose [extracellular space] ⇌ proton [cytosol] + L-Rhamnose [cytosol] | several | - | - | -
salicin transport via PEP:Pyr PTS | Phosphoenolpyruvate [cytosol] + Salicin [extracellular space] → Pyruvate [cytosol] + Salicin 6-phosphate [cytosol] | several | - | unknown gene and B9A07_RS10385 and unknown genes | -
D sorbitol transport via PEPPyr PTS | Phosphoenolpyruvate [cytosol] + D-glucitol [extracellular space] → Pyruvate [cytosol] + D-Sorbitol 6-phosphate [cytosol] | several | - | unknown gene and B9A07_RS10340 and unknown gene and B9A07_RS10385 and B9A07_RS10345 | -
L-serine reversible transport via proton symport | proton [extracellular space] + L-serine [extracellular space] ⇌ proton [cytosol] + L-serine [cytosol] | several | - | - | -
Siroheme transport via ABC system | ATP [cytosol] + Water [cytosol] + Siroheme [extracellular space] → ADP [cytosol] + proton [cytosol] + hydrogenphosphate [cytosol] + Siroheme [cytosol] | several | - | - | -
sulfate transport in via proton symport | proton [extracellular space] + sulfate [extracellular space] ⇌ proton [cytosol] + sulfate [cytosol] | several | - | B9A07_RS00805 | -
spermidine transport via ABC system | ATP [cytosol] + Water [cytosol] + Spermidine [extracellular space] → ADP [cytosol] + proton [cytosol] + hydrogenphosphate [cytosol] + Spermidine [cytosol] | several | 3.6.3.31 | - | -
succinate transport via proton symport | proton [extracellular space] + Succinate [extracellular space] ⇌ proton [cytosol] + Succinate [cytosol] | several | - | - | -
sucrose transport via PEP:Pyr PTS | Phosphoenolpyruvate [cytosol] + Sucrose [extracellular space] → Pyruvate [cytosol] + Sucrose 6-phosphate [cytosol] | several | 2.7.1.69 | unknown genes and B9A07_RS10385 and unknown gene | -
sulfate transport via ABC system | ATP [cytosol] + Water [cytosol] + sulfate [extracellular space] → ADP [cytosol] + proton [cytosol] + hydrogenphosphate [cytosol] + sulfate [cytosol] | several | 3.6.3.25 | B9A07_RS05110 | -
Thiamine Transport in via Proton Antiport | proton [cytosol] + Thiamin [extracellular space] ⇌ proton [extracellular space] + Thiamin [cytosol] | several | - | B9A07_RS02425 | -
trehalose transport via PEP:Pyr PTS | Phosphoenolpyruvate [cytosol] + Trehalose [extracellular space] → Pyruvate [cytosol] + alpha,alpha-Trehalose 6-phosphate [cytosol] | several | 2.7.1.69 | unknown gene and B9A07_RS10385 and unknown genes | -
L-tyrosine reversible transport via proton symport | proton [extracellular space] + L-tyrosine [extracellular space] ⇌ proton [cytosol] + L-tyrosine [cytosol] | several | - | - | -
uracil transport in via proton symport | proton [extracellular space] + uracil [extracellular space] → proton [cytosol] + uracil [cytosol] | several | - | B9A07_RS02425 | -
L-valine transport via ABC system | ATP [cytosol] + Water [cytosol] + L-valine [extracellular space] → ADP [cytosol] + proton [cytosol] + hydrogenphosphate [cytosol] + L-valine [cytosol] | several | - | (B9A07_RS11180 or B9A07_RS10525) or B9A07_RS11190 or B9A07_RS11185 or B9A07_RS11195 | -
xanthine transport in via proton symport | proton [extracellular space] + Xanthine [extracellular space] → proton [cytosol] + Xanthine [cytosol] | several | - | B9A07_RS01760 | -
D-Xylose Reversible Transport | aldehydo-D-xylose [extracellular space] ⇌ aldehydo-D-xylose [cytosol] | several | - | unknown gene and B9A07_RS00655 | -
Major Facilitator(MFS) TCDB:2.A.1.14.6 | Chloride [extracellular space] ⇌ Chloride [cytosol] | several | - | - | -
Copper transport via ABC system | ATP [cytosol] + Cu2+ [extracellular space] + Water [cytosol] → ADP [cytosol] + Cu2+ [cytosol] + proton [cytosol] + hydrogenphosphate [cytosol] | several | 3.6.3.4 | B9A07_RS10620 or B9A07_RS00195 or B9A07_RS15550 or B9A07_RS14585 or B9A07_RS14545 or B9A07_RS14610 | -
Copper export via ATPase | ATP [cytosol] + Cu2+ [cytosol] + Water [cytosol] → ADP [cytosol] + Cu2+ [extracellular space] + proton [cytosol] + hydrogenphosphate [cytosol] | several | 3.6.3, 3.6.3.4 | B9A07_RS10620 or B9A07_RS00195 or B9A07_RS15550 or B9A07_RS14545 or B9A07_RS14585 or B9A07_RS14610 | -
magnesium transport via ABC system | ATP [cytosol] + Water [cytosol] + magnesium [extracellular space] → ADP [cytosol] + proton [cytosol] + magnesium [cytosol] + hydrogenphosphate [cytosol] | several | 3.6.3.2 | - | -
magnesium transport in/out via permease (no H+) | magnesium [cytosol] ⇌ magnesium [extracellular space] | several | - | B9A07_RS07020 or B9A07_RS15960 | -
D-ribose transport out via ABC system | ATP [cytosol] + Water [cytosol] + D-ribose [cytosol] → ADP [cytosol] + proton [cytosol] + hydrogenphosphate [cytosol] + D-ribose [extracellular space] | several | - | unknown gene and B9A07_RS14880 and unknown genes | -
D-ribose transport via ABC system | ATP [cytosol] + Water [cytosol] + D-ribose [extracellular space] → ADP [cytosol] + proton [cytosol] + hydrogenphosphate [cytosol] + D-ribose [cytosol] | several | 3.6.3.17 | unknown genes and B9A07_RS14880 and unknown gene | -

Subsystem: Transport, extracellular